Organism: Anaerocolumna sedimenticola. Proteins placed by automatic annotation (unreviewed entries).

Sub-pathway: D-glyceraldehyde 3-phosphate and glycerone phosphate from D-glucose
Step 2 of 4: glucose-6-phosphate isomerase (EC 5.3.1.9). Genes: pgi (Ana3638_05055, A0A6P1TJJ9)
  alpha-D-glucose 6-phosphate = beta-D-fructose 6-phosphate [RHEA:11816]
Step 3 of 4: diphosphate--fructose-6-phosphate 1-phosphotransferase (EC 2.7.1.90). Genes: pfp (Ana3638_05855, A0A6P1TGS6)
  beta-D-fructose 6-phosphate + diphosphate = beta-D-fructose 1,6-bisphosphate + phosphate + H(+) [RHEA:13613]
Step 3 of 4: 6-phosphofructokinase (EC 2.7.1.11). Genes: pfkA (Ana3638_08005, A0A6P1TM23)
  beta-D-fructose 6-phosphate + ATP = beta-D-fructose 1,6-bisphosphate + ADP + H(+) [RHEA:16109]

Sub-pathway: D-glyceraldehyde 3-phosphate from glycerone phosphate
Step 1 of 1: triose-phosphate isomerase (EC 5.3.1.1). Genes: Ana3638_00605 (A0A6P1THH5), tpiA (Ana3638_19765, A0A6P1TQV9)
  D-glyceraldehyde 3-phosphate = dihydroxyacetone phosphate [RHEA:18585]

Sub-pathway: pyruvate from D-glyceraldehyde 3-phosphate
Step 2 of 5: phosphoglycerate kinase (EC 2.7.2.3). Genes: pgk (Ana3638_19770, A0A6P1TTB7)
  (2R)-3-phosphoglycerate + ATP = (2R)-3-phospho-glyceroyl phosphate + ADP [RHEA:14801]
Step 3 of 5: phosphoglycerate mutase (2,3-diphosphoglycerate-dependent) (EC 5.4.2.11); phosphoglycerate mutase (2,3-diphosphoglycerate-independent) (EC 5.4.2.12). Genes: gpmA (Ana3638_14035, A0A6P1TQQ5), gpmI (Ana3638_19760, A0A6P1TSM2)
  (2R)-2-phosphoglycerate = (2R)-3-phosphoglycerate [RHEA:15901]
Step 4 of 5: phosphopyruvate hydratase (EC 4.2.1.11). Genes: eno (Ana3638_19095, A0A6P1TNQ1)
  (2R)-2-phosphoglycerate = phosphoenolpyruvate + H2O [RHEA:10164]
Step 5 of 5: pyruvate kinase (EC 2.7.1.40). Genes: pyk (Ana3638_14115, A0A6P1TKN0)
  pyruvate + ATP = phosphoenolpyruvate + ADP + H(+) [RHEA:18157]

Pathway: glycolysis (carbohydrate degradation) in Anaerocolumna sedimenticola.
